Organism: Alkalicella caledoniensis. Proteins placed by automatic annotation (unreviewed entries).

Member: N-acetylmuramic acid 6-phosphate etherase (EC 4.2.1.126). Genes: murQ (HYG86_11290, A0A7G9W9E4)
  N-acetyl-D-muramate 6-phosphate + H2O = N-acetyl-D-glucosamine 6-phosphate + (R)-lactate [RHEA:26410]

Pathway: N-acetylmuramate degradation (amino-sugar metabolism) in Alkalicella caledoniensis.
